# Phosphonate and phosphinate metabolism - Bacteroides thetaiotaomicron VPI-5482
KEGG pathway bth00440
Organism: Bacteroides thetaiotaomicron VPI-5482 (Prokaryotes > Bacteria > Bacteroidota > Bacteroides)
The steps and any description are KEGG's general ones. This genome's genes are matched to them by orthology.
Class: Metabolism > Metabolism of other amino acids

## Reactions
Phosphoenolpyruvate <=> 3-Phosphonopyruvate (R00661, EC 5.4.2.9). Catalysed by phosphoenolpyruvate phosphomutase / 2-hydroxyethylphosphonate cytidylyltransferase: BT_1720.
3-Phosphonopyruvate => Phosphonoacetaldehyde. 3-Phosphonopyruvate <=> Phosphonoacetaldehyde + CO2 (R04053, EC 4.1.1.82). Catalysed by phosphonopyruvate decarboxylase: BT_1719.
alpha-D-Ribose 1,2-cyclic phosphate 5-phosphate => D-Ribose 1,5-bisphosphate. alpha-D-Ribose 1,2-cyclic phosphate 5-phosphate + H2O <=> D-Ribose 1,5-bisphosphate (R10205, EC 3.1.4.55). Catalysed by phosphoribosyl 1,2-cyclic phosphate phosphodiesterase: BT_1367.
2-Aminoethylphosphonate => Phosphonoacetaldehyde. 2-Aminoethylphosphonate + Pyruvate <=> Phosphonoacetaldehyde + L-Alanine (R04152, EC 2.6.1.37). Catalysed by 2-aminoethylphosphonate-pyruvate transaminase: BT_1718.
